MapMan bin: Cellular respiration > oxidative phosphorylation > cytochrome c oxidase complex > accessory assembly components > component COX15
Species: Spirodela polyrhiza
Database: MapMan bin assignment (MapMan store resource 545)
Identifier: 2.4.5.3.3
Parent bin: Cellular respiration > oxidative phosphorylation > cytochrome c oxidase complex > accessory assembly components

Genes assigned to this bin (1):
- spipo28g0001300
